MapMan bin: Protein homeostasis > ubiquitin-proteasome system > ubiquitin-fold protein conjugation > MUB conjugation > conjugation E2 protein
Species: Carpinus fangiana
Database: MapMan bin assignment (PLAZA 5.0)
Identifier: 19.2.2.5.2
Parent bin: Protein homeostasis > ubiquitin-proteasome system > ubiquitin-fold protein conjugation > MUB conjugation

Genes assigned to this bin (7):
- Cfa003837
- Cfa005237
- Cfa011845
- Cfa012854
- Cfa016356
- Cfa016954
- Cfa017010
